Organism: Mus musculus (translated from human by orthology)
Evidence: text mining, prediction, high-throughput screens or automatic expansion of pathway diagrams; not curated as such by hand

Text-mined or predicted regulation:
- Transcription factors without a cited paper, each regulates transcription of [this gene product]: Ctcf, E2f1, E2f4, Ets1, Fos, Gata2, Hnf4a, Prdm14 [PAZAR, DoRothEA confidence D]; Maff, Mafk, Stat1 [ENCODE-proximal]

Target: Usp18
Identifier: Q9WTV6
Protein name: Ubl carboxyl-terminal hydrolase 18